L-glutamate biosynthesis via GLT pathway in Gossypium tomentosum

Class: Amino-acid biosynthesis. Proteins placed by automatic annotation (unreviewed entries).

Sub-pathway: L-glutamate from 2-oxoglutarate and L-glutamine (NAD(+) route)
Step 1 of 1: glutamate synthase (NADH) (EC 1.4.1.14). Genes: ES332_D12G294000v1 (A0A5D2IGS3), ES332_D08G121000v1 (A0A5D2JTN9), ES332_A12G285200v1 (A0A5D2N2F4)
  2 L-glutamate + NAD(+) = L-glutamine + 2-oxoglutarate + NADH + H(+) [RHEA:13753]
